Organism: Quercus lobata
Source: ValleyoakCyc enzyme list, placed on PMN pathways by enzyme name (computationally predicted pathway/genome database)

Steps:
1. S-adenosyl-L-methionine + uroporphyrinogen-III => H+ + S-adenosyl-L-homocysteine + precorrin-1 (EC 2.1.1.107)
   no enzyme is linked to this step in the database
2. S-adenosyl-L-methionine + precorrin-1 => S-adenosyl-L-homocysteine + precorrin-2 (EC 2.1.1.107)
   no enzyme is linked to this step in the database
3. precorrin-2 + NAD+ => 2 H+ + sirohydrochlorin + NADH (EC 1.3.1.76)
   no enzyme is linked to this step in the database
4. sirohydrochlorin + Fe2+ => 2 H+ + siroheme (EC 4.99.1.4)
   enzyme: sirohydrochlorin ferrochelatase, encoded by QL09P000526, QL02P075210

Genes (2): QL09P000526, QL02P075210

The pathway described above is: siroheme biosynthesis

Identifier: PWY-5194
Pathway class: Porphyrin Compound Biosynthesis
Linked pathways: uroporphyrinogen-III -> tetrapyrrole biosynthesis I (from glutamate)
Evidence in the reference record: experimental

Summary (from the reference record of this pathway):
General background: Siroheme is an iron-containing isobacteriochlorin, a modified tetrapyrrole similar in structure to both heme and chlorophyll that was discovered in 1973 [PMID 4583265]. Siroheme is covalently coupled to an iron-sulfur cluster ([FeS]) to form an electronically integrated metallo-cofactor for delivering electrons to substrate. Siroheme biosynthesis starts by the same route as other tetrapyrroles (see tetrapyrrole biosynthesis I (from glutamate)) and branches out on the intermediate uroporphyrinogen-III. Methylation of uroporphyrinogen-III directs it toward siroheme biosynthesis (this pathway), a heme-like prosthetic group that is found in only two but indispensable plant enzymes, sulfite and nitrite reductases [PMID 9006913]. On the other side decarboxylation of uroporphyrinogen-III results in chlorophyllide a biosynthesis I (aerobic, light-dependent) [PMID 14633982] and/or heme biosynthesis II (anaerobic) [PMID 17416636]. About the pathway: For siroheme synthesis, methylation occurs at positions 2 and 7, forming dihydrosirohydrochlorin (also known as precorrin-2) [PMID 8953249] [PMID 9006913]. The enzyme that catalyzes this reaction(s), uroporphyrin III methyltransferase, requires S-adenosyl-L-methionine as a methyl donor, and has been located in the chloroplast which coincides with the localization of other tetrapyrrole biosynthetic enzymes as well as sulfite and nitrite reductase, for which siroheme constitutes a prosthetic group. For instance, through nitrate metabolism many diverse responses at the mRNA level in Arabidopsis thaliana have been demonstrated to occur that involve various enzymes of essential metabolic and signaling pathways [PMID 10948265]. In contrast to the trifunctional counterpart enzyme in bacteria the corresponding steps in plants are catalyzed by single enzymes [PMID 9006913]. The second step of the three step pathway to siroheme, the oxidation of precorrin-2 to sirohydrochlorin is catalyzed by precorrin-2 dehydrogenase, an enzyme that has not yet been characterized in plants. The final step, the chalation of ferrous iron to sirohydrochlorin forming siroheme is catalyzed by sirohydrochlorin ferrochelatase possessing an integral Fe-S center which has been discussed as indication to the close association with the metabolism of sulfur and iron [PMID 15545265].
